Nucleotide excision repair - Thomasclavelia spiroformis
KEGG pathway tsf03420
Organism: Thomasclavelia spiroformis (Prokaryotes > Bacteria > other Bacillota > Thomasclavelia)
Genes are placed on KEGG's reference pathway by orthology. The organism may not use every step.
Class: Genetic Information Processing > Replication and repair

Genes:
- mfd (NQ543_09025): transcription-repair coupling factor [K03723; EC 5.6.2.4]
- uvrA (NQ543_00565): excinuclease ABC subunit UvrA [K03701]
- uvrB (NQ543_00555): excinuclease ABC subunit UvrB [K03702]
- uvrC (NQ543_07585): excinuclease ABC subunit UvrC [K03703]
- NQ543_03005: ATP-dependent helicase [K03657; EC 5.6.2.4]
- polA (NQ543_02515): DNA polymerase I [K02335; EC 2.7.7.7]
- ligA (NQ543_03025): NAD-dependent DNA ligase LigA [K01972; EC 6.5.1.2]
